MapMan bin: Protein modification > S-nitrosylation
Species: Lonicera japonica
Database: MapMan bin assignment (PLAZA 5.0)
Identifier: 18.7
Parent bin: Protein modification
Child terms with annotated genes: Protein modification > S-nitrosylation > S-nitrosoglutathione reductase (GSNOR) (1)

Protein modification > S-nitrosylation > S-nitrosoglutathione reductase (GSNOR) (1):
Lj1C76T18
